Coenzyme metabolism > NAD/NADP biosynthesis > de-novo pathway
Fragaria vesca, MapMan bin assignment (PLAZA 5.0)

Identifier: 7.9.1
Parent bin: Coenzyme metabolism > NAD/NADP biosynthesis
Child terms with annotated genes: Coenzyme metabolism > NAD/NADP biosynthesis > de-novo pathway > aspartate oxidase (1); Coenzyme metabolism > NAD/NADP biosynthesis > de-novo pathway > quinolinate synthase (1); Coenzyme metabolism > NAD/NADP biosynthesis > de-novo pathway > quinolinate phosphoribosyl transferase (1)

Coenzyme metabolism > NAD/NADP biosynthesis > de-novo pathway > aspartate oxidase (1):
- FvH4_6g50750

Coenzyme metabolism > NAD/NADP biosynthesis > de-novo pathway > quinolinate synthase (1):
FvH4_5g06430

Coenzyme metabolism > NAD/NADP biosynthesis > de-novo pathway > quinolinate phosphoribosyl transferase (1):
- FvH4_4g32330
